L-glutamate biosynthesis via GLT pathway in Dactylellina haptotyla CBS 200.50

Class: Amino-acid biosynthesis. Proteins placed by automatic annotation (unreviewed entries).

Sub-pathway: L-glutamate from 2-oxoglutarate and L-glutamine (NAD(+) route)
Step 1 of 1: glutamate synthase (NADH) (EC 1.4.1.14). Genes: H072_3008 (S8AJ62)
  2 L-glutamate + NAD(+) = L-glutamine + 2-oxoglutarate + NADH + H(+) [RHEA:13753]
